L-proline degradation into L-glutamate in Psychrobacter piechaudii

Class: Amino-acid degradation. Proteins placed by automatic annotation (unreviewed entries).

Sub-pathway: L-glutamate from L-proline
Step 2 of 2: L-glutamate gamma-semialdehyde dehydrogenase (EC 1.2.1.88); proline dehydrogenase (EC 1.5.5.2). Genes: putA (A1232T_01756, A0A1R4GXC6)
  L-glutamate 5-semialdehyde + NAD(+) + H2O = L-glutamate + NADH + 2 H(+) [RHEA:30235]
  L-proline + a quinone = (S)-1-pyrroline-5-carboxylate + a quinol + H(+) [RHEA:23784]
